Organism: Jatrophihabitans endophyticus. Proteins placed by automatic annotation (unreviewed entries).

Sub-pathway: 2-amino-4-hydroxy-6-hydroxymethyl-7,8-dihydropteridine diphosphate from 7,8-dihydroneopterin triphosphate
Step 3 of 4: dihydroneopterin aldolase (EC 4.1.2.25). Genes: SAMN05443575_3443 (A0A1M5R538)
  7,8-dihydroneopterin = 6-hydroxymethyl-7,8-dihydropterin + glycolaldehyde [RHEA:10540]
Step 4 of 4: 2-amino-4-hydroxy-6-hydroxymethyldihydropteridine diphosphokinase (EC 2.7.6.3). Genes: SAMN05443575_3444 (A0A1M5R537)
  6-hydroxymethyl-7,8-dihydropterin + ATP = (7,8-dihydropterin-6-yl)methyl diphosphate + AMP + H(+) [RHEA:11412]

Sub-pathway: 7,8-dihydrofolate from 2-amino-4-hydroxy-6-hydroxymethyl-7,8-dihydropteridine diphosphate and 4-aminobenzoate
Step 1 of 2: dihydropteroate synthase (EC 2.5.1.15). Genes: SAMN05443575_3442 (A0A1M5R615)
  (7,8-dihydropterin-6-yl)methyl diphosphate + 4-aminobenzoate = 7,8-dihydropteroate + diphosphate [RHEA:19949]

Not placed at a step:
Other members. Genes: SAMN05443575_4257 (A0A1M5UNT1)

Pathway: tetrahydrofolate biosynthesis (cofactor biosynthesis) in Jatrophihabitans endophyticus.
